MapMan bin: Protein biosynthesis > ribosome biogenesis > large ribosomal subunit (LSU) > LSU processome > pre-60S ribosomal subunit nuclear export > NOC export complexes > component NOC1/SWA2
Species: Trochodendron aralioides
Database: MapMan bin assignment (PLAZA 5.0)
Identifier: 17.1.2.2.2.1.1
Parent bin: Protein biosynthesis > ribosome biogenesis > large ribosomal subunit (LSU) > LSU processome > pre-60S ribosomal subunit nuclear export > NOC export complexes

Genes assigned to this bin (3):
- TAR383G0209
- TAR383G0400
- TAR628G1511
